# Lipid metabolism > phytosterol biosynthesis > plant sterol pathway

Organism: Oryza sativa ssp. japonica
Source: MapMan bin assignment (PLAZA 5.0)

Lipid metabolism > phytosterol biosynthesis > plant sterol pathway > sterol C-24 methyltransferase (4):
- LOC4331540 (24-methylenesterol C-methyltransferase 2-like)
- LOC4342690 (cycloartenol-C-24-methyltransferase 1-like)
- LOC9269350 (cycloartenol-C-24-methyltransferase 1-like)
- Os11g0296900

Lipid metabolism > phytosterol biosynthesis > plant sterol pathway > obtusifoliol 14-alpha demethylase (9):
LOC107275589, OsCYP51H7, LOC112939725, LOC4328054, LOC4338803, LOC9269876, LOC4338097, LOC4329175, LOC4350614

Lipid metabolism > phytosterol biosynthesis > plant sterol pathway > sterol delta14 reductase (2):
LOC9270556, LOC9268311

Lipid metabolism > phytosterol biosynthesis > plant sterol pathway > sterol delta8-delta7 isomerase (1):
LOC4326449

Lipid metabolism > phytosterol biosynthesis > plant sterol pathway > delta7-sterol C-5 desaturase (1):
- LOC4325687 (delta(7)-sterol-C5(6)-desaturase)

Lipid metabolism > phytosterol biosynthesis > plant sterol pathway > sterol delta7 reductase (1):
LOC4329318

Lipid metabolism > phytosterol biosynthesis > plant sterol pathway > sterol delta24 reductase (1):
- LOC4348555 (delta(24)-sterol reductase)

Lipid metabolism > phytosterol biosynthesis > plant sterol pathway > sterol C-22 desaturase (4):
LOC4325562 LOC4325563 LOC4325564 LOC9267882

Identifier: 5.5.1
Parent bin: Lipid metabolism > phytosterol biosynthesis
Child terms with annotated genes: Lipid metabolism > phytosterol biosynthesis > plant sterol pathway > sterol C-24 methyltransferase (4); Lipid metabolism > phytosterol biosynthesis > plant sterol pathway > obtusifoliol 14-alpha demethylase (9); Lipid metabolism > phytosterol biosynthesis > plant sterol pathway > sterol delta14 reductase (2); Lipid metabolism > phytosterol biosynthesis > plant sterol pathway > sterol delta8-delta7 isomerase (1); Lipid metabolism > phytosterol biosynthesis > plant sterol pathway > delta7-sterol C-5 desaturase (1); Lipid metabolism > phytosterol biosynthesis > plant sterol pathway > sterol delta7 reductase (1); Lipid metabolism > phytosterol biosynthesis > plant sterol pathway > sterol delta24 reductase (1); Lipid metabolism > phytosterol biosynthesis > plant sterol pathway > sterol C-22 desaturase (4)
